Aflatoxin biosynthesis - Kwoniella dendrophila
KEGG pathway kep00254
Organism: Kwoniella dendrophila (Eukaryotes > Fungi > Basidiomycetes > Tremellomycetes)
Derived from the reference map by orthology, which does not show that the pathway is active here.
Class: Metabolism > Biosynthesis of other secondary metabolites

## Reactions
- Acetyl-CoA => Malonyl-CoA. ATP + Acetyl-CoA + HCO3- <=> ADP + Orthophosphate + Malonyl-CoA (R00742, EC 6.4.1.2). Catalysed by acetyl-CoA carboxylase / biotin carboxylase 1: L201_005992 (91096662).
